# Novobiocin biosynthesis - Bernardetia litoralis
KEGG pathway fli00401
Organism: Bernardetia litoralis (Prokaryotes > Bacteria > Bacteroidota > Bernardetia)
The steps and any description are KEGG's general ones. This genome's genes are matched to them by orthology.
Class: Metabolism > Biosynthesis of other secondary metabolites

[Reactions]
L-Tyrosine <=> 3-(4-Hydroxyphenyl)pyruvate. L-Tyrosine + 2-Oxoglutarate <=> 3-(4-Hydroxyphenyl)pyruvate + L-Glutamate (R00734, EC 2.6.1.1, 2.6.1.9). Catalysed by aspartate aminotransferase: Fleli_0832; histidinol-phosphate aminotransferase: Fleli_3882.
